# RNA processing > organelle machinery > RNA modification > rRNA methylation > rRNA methyltransferase (CMAL)

Organism: Populus trichocarpa
Source: MapMan bin assignment (PLAZA 5.0)

Genes assigned to this bin (1):
- LOC7460963 (uncharacterized LOC7460963)

Identifier: 16.11.3.2.1
Parent bin: RNA processing > organelle machinery > RNA modification > rRNA methylation
